D-ribose degradation in Photorhabdus stackebrandtii

Class: Carbohydrate metabolism. Proteins placed by automatic annotation (unreviewed entries).

Sub-pathway: D-ribose 5-phosphate from beta-D-ribopyranose
Step 1 of 2: D-ribose pyranase (EC 5.4.99.62). Genes: rbsD (C5470_07755, A0A7X5QL86)
  beta-D-ribopyranose = beta-D-ribofuranose [RHEA:25432]
Step 2 of 2: ribokinase (EC 2.7.1.15). Genes: rbsK (C5470_07735, A0A7X5TKP8)
  D-ribose + ATP = D-ribose 5-phosphate + ADP + H(+) [RHEA:13697]
